Ubiquinone and other terpenoid-quinone biosynthesis - Thiocapsa bogorovii
KEGG pathway tbog00130
Organism: Thiocapsa bogorovii (Prokaryotes > Bacteria > other Gammaproteobacteria > Thiocapsa)
The steps and any description are KEGG's general ones. This genome's genes are matched to them by orthology.
Class: Metabolism > Metabolism of cofactors and vitamins

Ubiquinone (UQ), also called coenzyme Q, and plastoquinone (PQ) are electron carriers in oxidative phosphorylation and photosynthesis, respectively. The quinoid nucleus of ubiquinone is derived from the shikimate pathway; 4-hydroxybenzoate is directly formed from chorismate in bacteria, while it can be formed from either chorismate or tyrosine in yeast. The following biosynthesis of terpenoid moiety involves reactions of prenylation, decarboxylation, and three hydroxylations alternating with three methylations. The order of these reactions are somewhat different between bacteria and yeast. Phylloquinone (vitamin K1), menaquinone (vitamin K2), and tocopherol (vitamin E) are fat-soluble vitamins. Phylloquinone is a compound present in all photosynthetic plants serving as a cofactor for photosystem I-mediated electron transport. Menaquinone is an obligatory component of the electron-transfer pathway in bacteria.

Menaquinone biosynthesis, chorismate (+ polyprenyl-PP) => menaquinol (module M00116, partly present)
Step 1: Chorismate <=> Isochorismate (R01717, EC 5.4.4.2). Catalysed by menaquinone-specific isochorismate synthase: LT988_15380.
Step 2: Isochorismate => 2-Succinyl-5-enolpyruvyl-6-hydroxy-3-cyclohexene-1-carboxylate. Isochorismate + 2-Oxoglutarate <=> 2-Succinyl-5-enolpyruvyl-6-hydroxy-3-cyclohexene-1-carboxylate + CO2 (R08165, EC 2.2.1.9). Catalysed by 2-succinyl-5-enolpyruvyl-6-hydroxy-3-cyclohexene-1-carboxylate synthase: menD (LT988_15375).
Step 3: 2-Succinyl-5-enolpyruvyl-6-hydroxy-3-cyclohexene-1-carboxylate => (1R,6R)-6-Hydroxy-2-succinylcyclohexa-2,4-diene-1-carboxylate. 2-Succinyl-5-enolpyruvyl-6-hydroxy-3-cyclohexene-1-carboxylate <=> (1R,6R)-6-Hydroxy-2-succinylcyclohexa-2,4-diene-1-carboxylate + Pyruvate (R08166, EC 4.2.99.20). Catalysed by 2-succinyl-6-hydroxy-2,4-cyclohexadiene-1-carboxylate synthase: LT988_02490.
Step 4: (1R,6R)-6-Hydroxy-2-succinylcyclohexa-2,4-diene-1-carboxylate => 2-Succinylbenzoate. 2-Succinylbenzoate + H2O <=> (1R,6R)-6-Hydroxy-2-succinylcyclohexa-2,4-diene-1-carboxylate (R04031, EC 4.2.1.113). Catalysed by o-succinylbenzoate synthase: menC (LT988_15360).
Step 5: 2-Succinylbenzoate => 2-Succinylbenzoyl-CoA. ATP + 2-Succinylbenzoate + CoA <=> AMP + Diphosphate + 2-Succinylbenzoyl-CoA (R04030, EC 6.2.1.26). Catalysed by o-succinylbenzoate---CoA ligase: LT988_08935.
Step 6: 2-Succinylbenzoyl-CoA <=> 1,4-Dihydroxy-2-naphthoyl-CoA. 2-Succinylbenzoyl-CoA <=> 1,4-Dihydroxy-2-naphthoyl-CoA + H2O (R07263, EC 4.1.3.36). Catalysed by naphthoate synthase: menB (LT988_15370).
Step 7: 1,4-Dihydroxy-2-naphthoyl-CoA => 1,4-Dihydroxy-2-naphthoate. 1,4-Dihydroxy-2-naphthoyl-CoA + H2O <=> 1,4-Dihydroxy-2-naphthoate + CoA (R07262, EC 3.1.2.28). Catalysed by 1,4-dihydroxy-2-naphthoyl-CoA hydrolase: LT988_10050.
Step 8: 1,4-Dihydroxy-2-naphthoate + all-trans-Polyprenyl diphosphate => Demethylmenaquinol. all-trans-Polyprenyl diphosphate + 1,4-Dihydroxy-2-naphthoate <=> Demethylmenaquinol + Diphosphate + CO2 (R10757, EC 2.5.1.74). Catalysed by 1,4-dihydroxy-2-naphthoate polyprenyltransferase: LT988_15365.
Step 9: Demethylmenaquinol => Menaquinol. Demethylmenaquinol + S-Adenosyl-L-methionine <=> Menaquinol + S-Adenosyl-L-homocysteine (R09736, EC 2.1.1.163). Catalysed by demethylmenaquinone methyltransferase / 2-methoxy-6-polyprenyl-1,4-benzoquinol methylase: ubiE (LT988_14780).

Ubiquinone biosynthesis, prokaryotes, chorismate (+ polyprenyl-PP) => ubiquinol (module M00117, partly present)
Step 1: Chorismate <=> 4-Hydroxybenzoate. Reaction R01302. No gene is listed for this step.
Step 2: 4-Hydroxybenzoate + all-trans-Polyprenyl diphosphate => 4-Hydroxy-3-polyprenylbenzoate. all-trans-Polyprenyl diphosphate + 4-Hydroxybenzoate <=> 4-Hydroxy-3-polyprenylbenzoate + Diphosphate (R05000, EC 2.5.1.39). Catalysed by 4-hydroxybenzoate polyprenyltransferase: ubiA (LT988_20270).
Step 3: 4-Hydroxy-3-polyprenylbenzoate => 2-Polyprenylphenol. 2-Polyprenylphenol + CO2 <=> 4-Hydroxy-3-polyprenylbenzoate (R04985, EC 4.1.1.98). Catalysed by 4-hydroxy-3-polyprenylbenzoate decarboxylase: ubiD (LT988_19285); flavin prenyltransferase: LT988_19195.
Step 4: 2-Polyprenylphenol => 2-Polyprenyl-6-hydroxyphenol. 2-Polyprenylphenol + NADPH + H+ + Oxygen <=> 2-Polyprenyl-6-hydroxyphenol + NADP+ + H2O (R08768, EC 1.14.13.240). Catalysed by 2-polyprenylphenol 6-hydroxylase: LT988_14090.
Step 5: 2-Polyprenyl-6-hydroxyphenol => 2-Polyprenyl-6-methoxyphenol. 2-Polyprenyl-6-hydroxyphenol + S-Adenosyl-L-methionine <=> 2-Polyprenyl-6-methoxyphenol + S-Adenosyl-L-homocysteine (R08769, EC 2.1.1.222). Catalysed by 2-polyprenyl-6-hydroxyphenyl methylase / 3-demethylubiquinone-9 3-methyltransferase: ubiG (LT988_01415), ubiG (LT988_22450).
Step 6: 2-Polyprenyl-6-methoxyphenol => 2-Methoxy-6-all-trans-polyprenyl-1,4-benzoquinol. 2-Polyprenyl-6-methoxyphenol + Oxygen <=> 2-Methoxy-6-all-trans-polyprenyl-1,4-benzoquinol + H2O (R12658, EC 1.14.13.-). Catalysed by 2-octaprenyl-6-methoxyphenol hydroxylase: ubiH (LT988_14095).
Step 7: 2-Methoxy-6-all-trans-polyprenyl-1,4-benzoquinol => 5-Methoxy-2-methyl-3-(all-trans-polyprenyl)benzene-1,4-diol. S-Adenosyl-L-methionine + 2-Methoxy-6-all-trans-polyprenyl-1,4-benzoquinol <=> S-Adenosyl-L-homocysteine + 5-Methoxy-2-methyl-3-(all-trans-polyprenyl)benzene-1,4-diol (R09737, EC 2.1.1.201). Catalysed by demethylmenaquinone methyltransferase / 2-methoxy-6-polyprenyl-1,4-benzoquinol methylase: ubiE.
Step 8: 5-Methoxy-2-methyl-3-(all-trans-polyprenyl)benzene-1,4-diol => 3-Demethylubiquinol. 5-Methoxy-2-methyl-3-(all-trans-polyprenyl)benzene-1,4-diol + Reduced acceptor + Oxygen <=> 3-Demethylubiquinol + Acceptor + H2O (R12067, EC 1.14.99.60). Catalysed by 3-demethoxyubiquinol 3-hydroxylase: coq7 (LT988_14175).
Step 9: 3-Demethylubiquinol => Ubiquinol. S-Adenosyl-L-methionine + 3-Demethylubiquinol <=> S-Adenosyl-L-homocysteine + Ubiquinol (R12657, EC 2.1.1.64). Catalysed by 2-polyprenyl-6-hydroxyphenyl methylase / 3-demethylubiquinone-9 3-methyltransferase: ubiG.

Ubiquinone biosynthesis, O2-independent, prokaryotes, chorismate (+ polyprenyl-PP) => ubiquinol (module M00989, partly present)
Step 1: Chorismate <=> 4-Hydroxybenzoate. Reaction R01302. No gene is listed for this step.
Step 2: 4-Hydroxybenzoate + all-trans-Polyprenyl diphosphate => 4-Hydroxy-3-polyprenylbenzoate. Reaction R05000 (ubiA), as in step 2 of module M00117.
Step 3: 4-Hydroxy-3-polyprenylbenzoate => 2-Polyprenylphenol. Reaction R04985 (ubiD, LT988_19195), as in step 3 of module M00117.
Step 4: 2-Polyprenylphenol => 2-Polyprenyl-6-hydroxyphenol. 2-Polyprenylphenol + Prephenate + Acceptor <=> 2-Polyprenyl-6-hydroxyphenol + Phenylpyruvate + CO2 + Reduced acceptor (R13439, EC 1.97.1.15). Catalysed by 2-(all-trans-polyprenyl)phenol 6-hydroxylase (prephenate) UbiU: LT988_03260; 2-(all-trans-polyprenyl)phenol 6-hydroxylase (prephenate) UbiV: LT988_03265.
Step 5: 2-Polyprenyl-6-hydroxyphenol => 2-Polyprenyl-6-methoxyphenol. Reaction R08769 (ubiG), as in step 5 of module M00117.
Step 6: 2-Polyprenyl-6-methoxyphenol => 2-Methoxy-6-all-trans-polyprenyl-1,4-benzoquinol. 2-Polyprenyl-6-methoxyphenol + Prephenate + Acceptor <=> 2-Methoxy-6-all-trans-polyprenyl-1,4-benzoquinol + Phenylpyruvate + CO2 + Reduced acceptor (R13440, EC 1.97.1.15). Catalysed by 2-(all-trans-polyprenyl)phenol 6-hydroxylase (prephenate) UbiU: LT988_03260; 2-(all-trans-polyprenyl)phenol 6-hydroxylase (prephenate) UbiV: LT988_03265.
Step 7: 2-Methoxy-6-all-trans-polyprenyl-1,4-benzoquinol => 5-Methoxy-2-methyl-3-(all-trans-polyprenyl)benzene-1,4-diol. Reaction R09737 (ubiE), as in step 7 of module M00117.
Step 8: 5-Methoxy-2-methyl-3-(all-trans-polyprenyl)benzene-1,4-diol => 3-Demethylubiquinol. 5-Methoxy-2-methyl-3-(all-trans-polyprenyl)benzene-1,4-diol + Prephenate + Acceptor <=> 3-Demethylubiquinol + Phenylpyruvate + CO2 + Reduced acceptor (R13441, EC 1.97.1.15). Catalysed by 2-(all-trans-polyprenyl)phenol 6-hydroxylase (prephenate) UbiU: LT988_03260; 2-(all-trans-polyprenyl)phenol 6-hydroxylase (prephenate) UbiV: LT988_03265.
Step 9: 3-Demethylubiquinol => Ubiquinol. Reaction R12657 (ubiG), as in step 9 of module M00117.

Further reactions
Phylloquinone => Phylloquinol. Phylloquinone + NADH + H+ <=> Phylloquinol + NAD+ (R03816, EC 1.6.5.2). Catalysed by NAD(P)H dehydrogenase (quinone): wrbA (LT988_22685).
Links 2-Polyprenyl-3-methyl-6-methoxy-1,4-benzoquinone and 2-Polyprenyl-3-methyl-5-hydroxy-6-methoxy-1,4-benzoquinone. 2-Polyprenyl-3-methyl-6-methoxy-1,4-benzoquinone + Reduced acceptor + Oxygen <=> 2-Polyprenyl-3-methyl-5-hydroxy-6-methoxy-1,4-benzoquinone + Acceptor + H2O (R08775, EC 1.14.13.-). Catalysed by 3-demethoxyubiquinol 3-hydroxylase: coq7.
Menaquinone => Menaquinol. Menaquinone + H+ + NADH <=> Menaquinol + NAD+ (R02964, EC 1.6.5.2). Catalysed by NAD(P)H dehydrogenase (quinone): wrbA.
2-Polyprenyl-6-methoxyphenol + Oxygen <=> 2-Polyprenyl-6-methoxy-1,4-benzoquinone + H2O (R08773, EC 1.14.13.-). Catalysed by 2-octaprenyl-6-methoxyphenol hydroxylase: ubiH.
2-Polyprenyl-6-methoxy-1,4-benzoquinone + S-Adenosyl-L-methionine <=> 2-Polyprenyl-3-methyl-6-methoxy-1,4-benzoquinone + S-Adenosyl-L-homocysteine (R08774). Catalysed by demethylmenaquinone methyltransferase / 2-methoxy-6-polyprenyl-1,4-benzoquinol methylase: ubiE.

Other genes on the map
LT988_03270: SCP2 sterol-binding domain-containing protein [K24843]

Compounds on the reference map, across all species
L-Tyrosine; 4-Hydroxybenzoate; p-Coumaroyl-CoA; Chorismate; Geranyl diphosphate; Geranylgeranyl diphosphate; Ubiquinol; trans-Cinnamate; Homogentisate; 4-Coumarate; Menaquinone; Isochorismate; 3-(4-Hydroxyphenyl)pyruvate; Phylloquinone; alpha-Tocopherol; gamma-Tocopherol; 2-Succinylbenzoate; 4-Hydroxybenzoyl-CoA; 2-Succinylbenzoyl-CoA; Phylloquinol; 1,4-Dihydroxy-2-naphthoate; (R)-3-(4-Hydroxyphenyl)lactate; 4-(beta-D-Glucosyloxy)benzoate; all-trans-Nonaprenyl diphosphate; Phytyl diphosphate; 2-Polyprenylphenol; (1R,6R)-6-Hydroxy-2-succinylcyclohexa-2,4-diene-1-carboxylate; Menaquinol; all-trans-Polyprenyl diphosphate; 4-Hydroxy-3-polyprenylbenzoate; Vitamin K1 epoxide; Spirodilactone; Geranylhydroquinone; 2-Phytyl-1,4-naphthoquinone; delta-Tocopherol; beta-Tocopherol; alpha-Tocotrienol; beta-Tocotrienol; gamma-Tocotrienol; delta-Tocotrienol; 1,4-Dihydroxy-2-naphthoyl-CoA; 2-Methyl-6-phytylquinol; 2,3-Dimethyl-5-phytylquinol; 2-Succinyl-5-enolpyruvyl-6-hydroxy-3-cyclohexene-1-carboxylate; Plastoquinol-9; Futalosine; Dehypoxanthine futalosine; Cyclic dehypoxanthine futalosine; 1,4-Dihydroxy-6-naphthoate; Shikonin; 2-Polyprenyl-6-hydroxyphenol; 2-Polyprenyl-6-methoxyphenol; 3,4-Dihydroxy-5-polyprenylbenzoate; 3-Methoxy-4-hydroxy-5-polyprenylbenzoate; 2-Methyl-6-solanyl-1,4-benzoquinol; Geranyl-hydroxybenzoate; 3''-Hydroxy-geranylhydroquinone; Deoxyshikonin; Dihydroechinofuran; Dihydroshikonofuran; Demethylmenaquinol; 2-Methoxy-6-all-trans-polyprenyl-1,4-benzoquinol; 5-Methoxy-2-methyl-3-(all-trans-polyprenyl)benzene-1,4-diol; 2,3-Epoxymenaquinone; 6-Geranylgeranyl-2-methylbenzene-1,4-diol; 6-Geranylgeranyl-2,3-dimethylbenzene-1,4-diol; 3-[(1-Carboxyvinyl)oxy]benzoate; 6-Amino-6-deoxyfutalosine; Demethylphylloquinol; 3-Demethylubiquinol; 2-Carboxy-1,4-naphthoquinone

Related pathways
Oxidative phosphorylation; Phenylalanine, tyrosine and tryptophan biosynthesis; Terpenoid backbone biosynthesis
